EMBL GEMs Desulfovibrio gracilis DSM 16080: Vitamins and Cofactor Biosynthesis
Organism: Desulfovibrio gracilis DSM 16080
6 reactions and 7 genes.
The model file names no subsystems; reactions are grouped by the subsystem or pathway that their identifiers have in BiGG, VMH, KEGG or MetaCyc, so a group may be only a fragment of its pathway.

reaction | equation | compartment | EC | gene rule | PMID
Futalosine synthase | Chorismate + H+ + IMP + Phosphoenolpyruvate -> CO2 + 2 Phosphate + Pyruvate + Futalosine | cytosol | - | WP_078716329.1 | -
Futalosine hydrolase | H2O + Futalosine -> Hypoxanthine + De-hypoxanthine futalosine | cytosol | 3.2.2.26 | WP_078717239.1 | -
Dehypoxanthinylfutalosine cyclase | 2 S-Adenosyl-L-methionine + 2 Flavodoxin reduced + De-hypoxanthine futalosine -> 2 5'-Deoxyadenosine + 2 Flavodoxin semi oxidized + 2 L-Methionine + Cyclic de-hypoxanthine futalosine | cytosol | - | WP_078716330.1 or WP_078716331.1 | -
1,4-dihydroxy-6-naphthoate synthase | Cyclic de-hypoxanthine futalosine -> 1,4-Dihydroxy-2-naphthoate + D-Glyceraldehyde | cytosol | - | WP_078716426.1 | -
2C-methyl-D-erythritol 2,4 cyclodiphosphate dehydratase | 2-C-methyl-D-erythritol 2,4-cyclodiphosphate + H+ + Ferredoxin (reduced form 4:2) -> 1-hydroxy-2-methyl-2-(E)-butenyl 4-diphosphate + H2O + Ferredoxin (oxidized form 4:2) | cytosol | - | WP_078715912.1 | -
Phosphopantothenate-cysteine ligase | D-4'-Phosphopantothenate + CTP + L-Cysteine -> N-((R)-4-Phosphopantothenoyl)-L-cysteine + CDP + H+ + Phosphate | cytosol | 6.3.2.5 | WP_078717832.1 | -